Carbohydrate-active enzymes of one genome, by CAZy family (locus or protein name [GenBank protein]).
Glycoside Hydrolases (GH) in 18 proteins; GlycosylTransferases (GT) in 34 proteins; Carbohydrate Esterases (CE) in 3 proteins; Carbohydrate-Binding Modules (CBM) in 5 proteins

GH3
  GYM47_07855 (NagZ) [QJA24026.1]
GH13
  GYM47_06865 [QJA23846.1]
  GYM47_11695 [QJA24715.1]
  GYM47_06895 [QJA23852.1]
GH23
  GYM47_10850 [QJA24562.1]
  GYM47_14250 (MltF) [QJA25176.1]
  GYM47_09875 [QJA25995.1]
GH23+CBM50
  GYM47_08405 [QJA24127.1]
GH24
  GYM47_14905 [QJA26070.1]
GH32
  GYM47_06970 [QJA23866.1]
GH73
  GYM47_00460 (FlgJ) [QJA22695.1]
GH103
  GYM47_07355 (MltB) [QJA23935.1]
  GYM47_11940 [QJA26032.1]
GH166+CE21
  GYM47_00120 [QJA25878.1]
GH186
  GYM47_04725 [QJA23467.1]
GHnc
  GYM47_15815 [QJA26088.1]
  GYM47_10365 (MltG) [QJA24472.1]
  GYM47_07360 [QJA23936.1]
GT1
  GYM47_11480 (fragment) [QJA24679.1]
  GYM47_11475 (fragment) [QJA24678.1]
GT2
  GYM47_04720 (MdoH) [QJA23466.1]
  GYM47_11355 [QJA24656.1]
  GYM47_02835 [QJA23117.1]
  GYM47_00055 [QJA22626.1]
GT2+GT4
  GYM47_11390 [QJA26020.1]
GT4
  GYM47_11470 [QJA24677.1]
  GYM47_05150 [QJA23544.1]
  GYM47_04690 [QJA23462.1]
  GYM47_01230 [QJA22835.1]
  GYM47_00095 [QJA22634.1]
  GYM47_00065 [QJA22628.1]
  GYM47_09200 [QJA25985.1]
  GYM47_12720 [QJA26043.1]
  GYM47_12155 [QJA24793.1]
GT4+GT4
  GYM47_11395 [QJA24662.1]
GT9
  GYM47_00045 (WaaF) [QJA22624.1]
  GYM47_00075 [QJA22630.1]
  GYM47_00060 [QJA22627.1]
GT19
  GYM47_02745 (LpxB) [QJA23100.1]
GT25
  GYM47_11315 (fragment) [QJA24650.1]
GT28
  GYM47_10545 (MurG) [QJA24504.1]
GT30
  GYM47_00085 [QJA22632.1]
GT32
  GYM47_11750 [QJA24724.1]
GT41
  GYM47_15100 [QJA25320.1]
GT51
  GYM47_03575 [QJA23253.1]
  GYM47_13220 (MtgA) [QJA24986.1]
GT81
  GYM47_11725 [QJA24721.1]
GT107+GT107
  GYM47_11275 [QJA24642.1]
GT119
  GYM47_07350 (RodA) [QJA23934.1]
  GYM47_10550 (FtsW) [QJA24505.1]
GT121
  GYM47_11460 [QJA24675.1]
CE4
  GYM47_13850 (PuuE) [QJA25105.1]
CE11
  GYM47_10515 [QJA24499.1]
CBM50
  GYM47_10930 [QJA24578.1]
  GYM47_03115 [QJA23168.1]
  GYM47_13365 [QJA25015.1]
CBM50+CBM50
  GYM47_08990 [QJA25982.1]

Name of this entry: Vreelandella piezotolerans NBT06E8.